Organism: Capsicum annuum
Source: MapMan bin assignment (PLAZA 5.0)

Genes assigned to this bin (2):
- CAN.G112.7
- CAN.G184.48

MapMan bin: RNA processing > pre-mRNA splicing > spliceosome-associated non-snRNP MOS4-associated complex (MAC) > associated components > component ISY1/MAC8
Identifier: 16.2.5.2.4
Parent bin: RNA processing > pre-mRNA splicing > spliceosome-associated non-snRNP MOS4-associated complex (MAC) > associated components
